Organism: Fragaria vesca
Source: MapMan bin assignment (PLAZA 5.0)

Genes assigned to this bin (1):
- FvH4_2g30860

MapMan bin: Multi-process regulation > G-protein-dependent signalling > heterotrimeric G-protein complex > canonical component alpha (GPA)
Identifier: 27.9.2.1
Parent bin: Multi-process regulation > G-protein-dependent signalling > heterotrimeric G-protein complex
